Guanine degradation in Paracoccus haematequi

Class: Purine metabolism. Proteins placed by automatic annotation (unreviewed entries).

Other members. Genes: guaD (PARHAE_02114, A0A3S5D425)
